Heparan sulfate biosynthesis in Leptonychotes weddellii

Class: Glycan metabolism. Proteins placed by automatic annotation (unreviewed entries).

Member: [heparan sulfate]-glucosamine N-sulfotransferase (EC 2.8.2.8). Genes: NDST1 (A0A2U3YC72)
  alpha-D-glucosaminyl-[heparan sulfate](n) + 3'-phosphoadenylyl sulfate = N-sulfo-alpha-D-glucosaminyl-[heparan sulfate](n) + adenosine 3',5'-bisphosphate + 2 H(+) [RHEA:21980]
Member: protein xylosyltransferase (EC 2.4.2.26). Genes: XYLT1 (A0A2U3YPR5), LOC102747124 (A0A2U3YTI5), LOC102747462 (A0A7F8QF50)
  L-seryl-[protein] + UDP-alpha-D-xylose = 3-O-(beta-D-xylosyl)-L-seryl-[protein] + UDP + H(+) [RHEA:50192]
Other members. Genes: LOC102745096 (A0A2U3X955), NDST2 (A0A2U3XPX8), NDST3 (A0A2U3YJU8)
